Organism: Lacticaseibacillus rhamnosus GG. Proteins placed by automatic annotation (unreviewed entries).

Sub-pathway: (R,R)-butane-2,3-diol from pyruvate
Step 2 of 3: acetolactate decarboxylase (EC 4.1.1.5). Genes: LRHM_1821 (A0A809MZ10)
  (2S)-2-acetolactate + H(+) = (R)-acetoin + CO2 [RHEA:21580]

Pathway: (R,R)-butane-2,3-diol biosynthesis (polyol metabolism) in Lacticaseibacillus rhamnosus GG.
